XMP biosynthesis via de novo pathway in Enterococcus saccharolyticus subsp. saccharolyticus ATCC 43076

Class: Purine metabolism. Proteins placed by automatic annotation (unreviewed entries).

Sub-pathway: XMP from IMP
Step 1 of 1: IMP dehydrogenase (EC 1.1.1.205). Genes: guaB (OMQ_02262, S0JEM9)
  IMP + NAD(+) + H2O = XMP + NADH + H(+) [RHEA:11708]
